Cellular respiration > oxidative phosphorylation > cytochrome c oxidase complex > accessory assembly components > component COX15
Pisum sativum, MapMan bin assignment (PLAZA 5.0)

Identifier: 2.4.5.2.3
Parent bin: Cellular respiration > oxidative phosphorylation > cytochrome c oxidase complex > accessory assembly components

Genes assigned to this bin (1):
- Psat2g005560
